# Protein homeostasis > ubiquitin-proteasome system > membrane-associated protein degradation > CDC48-NPL4-UFD1 chaperone complex > platform ATPase component CDC48

Organism: Brassica rapa
Source: MapMan bin assignment (PLAZA 5.0)

Genes assigned to this bin (9):
BraA01t04278Z, BraA03t09495Z, BraA03t11019Z, BraA03t12415Z, BraA03t12753Z, BraA04t17348Z, BraA05t22710Z, BraA07t29832Z, BraA09t40084Z

Identifier: 19.2.4.1.1
Parent bin: Protein homeostasis > ubiquitin-proteasome system > membrane-associated protein degradation > CDC48-NPL4-UFD1 chaperone complex
